L-kynurenine degradation in Petropleomorpha daqingensis

Class: Amino-acid degradation. Proteins placed by automatic annotation (unreviewed entries).

Sub-pathway: L-alanine and anthranilate from L-kynurenine
Step 1 of 1: kynureninase (EC 3.7.1.3). Genes: kynU (GGQ55_003270, A0A853CKD4)
  L-kynurenine + H2O = anthranilate + L-alanine + H(+) [RHEA:16813]
  3-hydroxy-L-kynurenine + H2O = 3-hydroxyanthranilate + L-alanine + H(+) [RHEA:25143]
